Organism: Sapajus apella. Proteins placed by automatic annotation (unreviewed entries).

Member: diacylglycerol kinase (ATP) (EC 2.7.1.107); alkylglycerol kinase (EC 2.7.1.93). Genes: DGKA (A0A6J3IZ16)
  1,2-di-(9Z-octadecenoyl)-sn-glycerol + ATP = 1,2-di-(9Z-octadecenoyl)-sn-glycero-3-phosphate + ADP + H(+) [RHEA:40327]
  a 1,2-diacyl-sn-glycerol + ATP = a 1,2-diacyl-sn-glycero-3-phosphate + ADP + H(+) [RHEA:10272]
  1-octadecanoyl-2-(5Z,8Z,11Z,14Z-eicosatetraenoyl)-sn-glycerol + ATP = 1-octadecanoyl-2-(5Z,8Z,11Z,14Z-eicosatetraenoyl)-sn-glycero-3-phosphate + ADP + H(+) [RHEA:40323]
  1,2-didecanoyl-sn-glycerol + ATP = 1,2-didecanoyl-sn-glycero-3-phosphate + ADP + H(+) [RHEA:43428]
  a 1-O-alkyl-sn-glycerol + ATP = a 1-O-alkyl-sn-glycero-3-phosphate + ADP + H(+) [RHEA:16937]
  1-O-hexadecyl-sn-glycerol + ATP = 1-O-hexadecyl-sn-glycero-3-phosphate + ADP + H(+) [RHEA:41672]
  1-O-hexadecyl-2-acetyl-sn-glycerol + ATP = 1-O-hexadecyl-2-acetyl-sn-glycero-3-phosphate + ADP + H(+) [RHEA:41676]
  1-O-alkyl-2-acyl-sn-glycerol + ATP = 1-O-alkyl-2-acyl-sn-glycero-3-phosphate + ADP + H(+) [RHEA:44072]
  1-O-hexadecyl-2-(5Z,8Z,11Z,14Z-eicosatetraenoyl)-sn-glycerol + ATP = 1-O-hexadecyl-2-(5Z,8Z,11Z,14Z-eicosatetraenoyl)-sn-glycero-3-phosphate + ADP + H(+) [RHEA:40403]
  1-hexadecanoyl-2-(9Z-octadecenoyl)-sn-glycerol + ATP = 1-hexadecanoyl-2-(9Z-octadecenoyl)-sn-glycero-3-phosphate + ADP + H(+) [RHEA:43416]
  1-O-hexadecyl-2-(9Z-octadecenoyl)-sn-glycerol + ATP = 1-O-hexadecyl-2-(9Z-octadecenoyl)-sn-glycero-3-phosphate + ADP + H(+) [RHEA:40407]
  2-(9Z-octadecenoyl)-glycerol + ATP = 2-(9Z-octadecenoyl)-sn-glycero-3-phosphate + ADP + H(+) [RHEA:63328]
  1,2-dihexadecanoyl-sn-glycerol + ATP = 1,2-dihexadecanoyl-sn-glycero-3-phosphate + ADP + H(+) [RHEA:63324]
Member: diacylglycerol kinase (ATP) (EC 2.7.1.107); alkylglycerol kinase (EC 2.7.1.93). Genes: DGKA (A0A6J3IXK3)
  1,2-di-(9Z-octadecenoyl)-sn-glycerol + ATP = 1,2-di-(9Z-octadecenoyl)-sn-glycero-3-phosphate + ADP + H(+) [RHEA:40327]
  a 1,2-diacyl-sn-glycerol + ATP = a 1,2-diacyl-sn-glycero-3-phosphate + ADP + H(+) [RHEA:10272]
  1-octadecanoyl-2-(5Z,8Z,11Z,14Z-eicosatetraenoyl)-sn-glycerol + ATP = 1-octadecanoyl-2-(5Z,8Z,11Z,14Z-eicosatetraenoyl)-sn-glycero-3-phosphate + ADP + H(+) [RHEA:40323]
  1,2-didecanoyl-sn-glycerol + ATP = 1,2-didecanoyl-sn-glycero-3-phosphate + ADP + H(+) [RHEA:43428]
  a 1-O-alkyl-sn-glycerol + ATP = a 1-O-alkyl-sn-glycero-3-phosphate + ADP + H(+) [RHEA:16937]
  1-O-alkyl-2-acyl-sn-glycerol + ATP = 1-O-alkyl-2-acyl-sn-glycero-3-phosphate + ADP + H(+) [RHEA:44072]
  1-O-hexadecyl-sn-glycerol + ATP = 1-O-hexadecyl-sn-glycero-3-phosphate + ADP + H(+) [RHEA:41672]
  1-O-hexadecyl-2-acetyl-sn-glycerol + ATP = 1-O-hexadecyl-2-acetyl-sn-glycero-3-phosphate + ADP + H(+) [RHEA:41676]
  1-O-hexadecyl-2-(5Z,8Z,11Z,14Z-eicosatetraenoyl)-sn-glycerol + ATP = 1-O-hexadecyl-2-(5Z,8Z,11Z,14Z-eicosatetraenoyl)-sn-glycero-3-phosphate + ADP + H(+) [RHEA:40403]
  1-hexadecanoyl-2-(9Z-octadecenoyl)-sn-glycerol + ATP = 1-hexadecanoyl-2-(9Z-octadecenoyl)-sn-glycero-3-phosphate + ADP + H(+) [RHEA:43416]
  1-O-hexadecyl-2-(9Z-octadecenoyl)-sn-glycerol + ATP = 1-O-hexadecyl-2-(9Z-octadecenoyl)-sn-glycero-3-phosphate + ADP + H(+) [RHEA:40407]
  1,2-dihexadecanoyl-sn-glycerol + ATP = 1,2-dihexadecanoyl-sn-glycero-3-phosphate + ADP + H(+) [RHEA:63324]
  2-(9Z-octadecenoyl)-glycerol + ATP = 2-(9Z-octadecenoyl)-sn-glycero-3-phosphate + ADP + H(+) [RHEA:63328]
Member: diacylglycerol kinase (ATP) (EC 2.7.1.107); alkylglycerol kinase (EC 2.7.1.93). Genes: DGKZ (A0A6J3IBH5)
  1,2-di-(9Z-octadecenoyl)-sn-glycerol + ATP = 1,2-di-(9Z-octadecenoyl)-sn-glycero-3-phosphate + ADP + H(+) [RHEA:40327]
  a 1,2-diacyl-sn-glycerol + ATP = a 1,2-diacyl-sn-glycero-3-phosphate + ADP + H(+) [RHEA:10272]
  1-octadecanoyl-2-(5Z,8Z,11Z,14Z-eicosatetraenoyl)-sn-glycerol + ATP = 1-octadecanoyl-2-(5Z,8Z,11Z,14Z-eicosatetraenoyl)-sn-glycero-3-phosphate + ADP + H(+) [RHEA:40323]
  1,2-didecanoyl-sn-glycerol + ATP = 1,2-didecanoyl-sn-glycero-3-phosphate + ADP + H(+) [RHEA:43428]
  a 1-O-alkyl-sn-glycerol + ATP = a 1-O-alkyl-sn-glycero-3-phosphate + ADP + H(+) [RHEA:16937]
  1-O-alkyl-2-acyl-sn-glycerol + ATP = 1-O-alkyl-2-acyl-sn-glycero-3-phosphate + ADP + H(+) [RHEA:44072]
  1-O-hexadecyl-2-acetyl-sn-glycerol + ATP = 1-O-hexadecyl-2-acetyl-sn-glycero-3-phosphate + ADP + H(+) [RHEA:41676]
  1-O-hexadecyl-sn-glycerol + ATP = 1-O-hexadecyl-sn-glycero-3-phosphate + ADP + H(+) [RHEA:41672]
  1-O-hexadecyl-2-(5Z,8Z,11Z,14Z-eicosatetraenoyl)-sn-glycerol + ATP = 1-O-hexadecyl-2-(5Z,8Z,11Z,14Z-eicosatetraenoyl)-sn-glycero-3-phosphate + ADP + H(+) [RHEA:40403]
  1-hexadecanoyl-2-(9Z-octadecenoyl)-sn-glycerol + ATP = 1-hexadecanoyl-2-(9Z-octadecenoyl)-sn-glycero-3-phosphate + ADP + H(+) [RHEA:43416]
  1-O-hexadecyl-2-(9Z-octadecenoyl)-sn-glycerol + ATP = 1-O-hexadecyl-2-(9Z-octadecenoyl)-sn-glycero-3-phosphate + ADP + H(+) [RHEA:40407]
  1-eicosanoyl-2-(5Z,8Z,11Z,14Z)-eicosatetraenoyl-sn-glycerol + ATP = 1-eicosanoyl-2-(5Z,8Z,11Z,14Z)-eicosatetraenoyl-sn-glycero-3-phosphate + ADP + H(+) [RHEA:40331]
  1,2-di-(5Z,8Z,11Z,14Z)-eicosatetraenoyl-sn-glycerol + ATP = 1,2-di-(5Z,8Z,11Z,14Z)-eicosatetraenoyl-sn-glycero-3-phosphate + ADP + H(+) [RHEA:40351]
  1-hexadecanoyl-2-(5Z,8Z,11Z,14Z-eicosatetraenoyl)-sn-glycerol + ATP = 1-hexadecanoyl-2-(5Z,8Z,11Z,14Z-eicosatetraenoyl)-sn-glycero-3-phosphate + ADP + H(+) [RHEA:40335]
  1-octadecanoyl-2-(4Z,7Z,10Z,13Z,16Z,19Z-docosahexaenoyl)-sn-glycerol + ATP = 1-octadecanoyl-2-(4Z,7Z,10Z,13Z,16Z,19Z-docosahexaenoyl)-sn-glycero-3-phosphate + ADP + H(+) [RHEA:40359]
  1-octadecanoyl-2-(9Z-octadecenoyl)-sn-glycerol + ATP = 1-octadecanoyl-2-(9Z-octadecenoyl)-sn-glycero-3-phosphate + ADP + H(+) [RHEA:43424]
  1,2-ditetradecanoyl-sn-glycerol + ATP = 1,2-ditetradecanoyl-sn-glycero-3-phosphate + ADP + H(+) [RHEA:43444]
  1-(9Z-octadecenoyl)-2-hexadecanoyl-sn-glycerol + ATP = 1-(9Z)-octadecenoyl-2-hexadecanoyl-sn-glycero-3-phosphate + ADP + H(+) [RHEA:43420]
Member: diacylglycerol kinase (ATP) (EC 2.7.1.107). Genes: DGKB (A0A6J3IJC7), DGKG (A0A6J3JI55)
  1,2-di-(9Z-octadecenoyl)-sn-glycerol + ATP = 1,2-di-(9Z-octadecenoyl)-sn-glycero-3-phosphate + ADP + H(+) [RHEA:40327]
  a 1,2-diacyl-sn-glycerol + ATP = a 1,2-diacyl-sn-glycero-3-phosphate + ADP + H(+) [RHEA:10272]
  1-octadecanoyl-2-(5Z,8Z,11Z,14Z-eicosatetraenoyl)-sn-glycerol + ATP = 1-octadecanoyl-2-(5Z,8Z,11Z,14Z-eicosatetraenoyl)-sn-glycero-3-phosphate + ADP + H(+) [RHEA:40323]
  1,2-didecanoyl-sn-glycerol + ATP = 1,2-didecanoyl-sn-glycero-3-phosphate + ADP + H(+) [RHEA:43428]
  1-octadecanoyl-2-(9Z,12Z)-octadecadienoyl-sn-glycerol + ATP = 1-octadecanoyl-2-(9Z,12Z-octadecadienoyl)-sn-glycero-3-phosphate + ADP + H(+) [RHEA:40339]
Member: diacylglycerol kinase (ATP) (EC 2.7.1.107); alkylglycerol kinase (EC 2.7.1.93). Genes: DGKA (A0A6J3IX73)
  1,2-di-(9Z-octadecenoyl)-sn-glycerol + ATP = 1,2-di-(9Z-octadecenoyl)-sn-glycero-3-phosphate + ADP + H(+) [RHEA:40327]
  a 1,2-diacyl-sn-glycerol + ATP = a 1,2-diacyl-sn-glycero-3-phosphate + ADP + H(+) [RHEA:10272]
  1-octadecanoyl-2-(5Z,8Z,11Z,14Z-eicosatetraenoyl)-sn-glycerol + ATP = 1-octadecanoyl-2-(5Z,8Z,11Z,14Z-eicosatetraenoyl)-sn-glycero-3-phosphate + ADP + H(+) [RHEA:40323]
  1,2-didecanoyl-sn-glycerol + ATP = 1,2-didecanoyl-sn-glycero-3-phosphate + ADP + H(+) [RHEA:43428]
  1-O-hexadecyl-sn-glycerol + ATP = 1-O-hexadecyl-sn-glycero-3-phosphate + ADP + H(+) [RHEA:41672]
  a 1-O-alkyl-sn-glycerol + ATP = a 1-O-alkyl-sn-glycero-3-phosphate + ADP + H(+) [RHEA:16937]
  1-O-hexadecyl-2-acetyl-sn-glycerol + ATP = 1-O-hexadecyl-2-acetyl-sn-glycero-3-phosphate + ADP + H(+) [RHEA:41676]
  1-O-alkyl-2-acyl-sn-glycerol + ATP = 1-O-alkyl-2-acyl-sn-glycero-3-phosphate + ADP + H(+) [RHEA:44072]
  1-O-hexadecyl-2-(5Z,8Z,11Z,14Z-eicosatetraenoyl)-sn-glycerol + ATP = 1-O-hexadecyl-2-(5Z,8Z,11Z,14Z-eicosatetraenoyl)-sn-glycero-3-phosphate + ADP + H(+) [RHEA:40403]
  1-hexadecanoyl-2-(9Z-octadecenoyl)-sn-glycerol + ATP = 1-hexadecanoyl-2-(9Z-octadecenoyl)-sn-glycero-3-phosphate + ADP + H(+) [RHEA:43416]
  1-O-hexadecyl-2-(9Z-octadecenoyl)-sn-glycerol + ATP = 1-O-hexadecyl-2-(9Z-octadecenoyl)-sn-glycero-3-phosphate + ADP + H(+) [RHEA:40407]
  2-(9Z-octadecenoyl)-glycerol + ATP = 2-(9Z-octadecenoyl)-sn-glycero-3-phosphate + ADP + H(+) [RHEA:63328]
  1,2-dihexadecanoyl-sn-glycerol + ATP = 1,2-dihexadecanoyl-sn-glycero-3-phosphate + ADP + H(+) [RHEA:63324]
Member: diacylglycerol kinase (ATP) (EC 2.7.1.107); alkylglycerol kinase (EC 2.7.1.93). Genes: DGKZ (A0A6J3IAU8)
  1,2-di-(9Z-octadecenoyl)-sn-glycerol + ATP = 1,2-di-(9Z-octadecenoyl)-sn-glycero-3-phosphate + ADP + H(+) [RHEA:40327]
  a 1,2-diacyl-sn-glycerol + ATP = a 1,2-diacyl-sn-glycero-3-phosphate + ADP + H(+) [RHEA:10272]
  1-octadecanoyl-2-(5Z,8Z,11Z,14Z-eicosatetraenoyl)-sn-glycerol + ATP = 1-octadecanoyl-2-(5Z,8Z,11Z,14Z-eicosatetraenoyl)-sn-glycero-3-phosphate + ADP + H(+) [RHEA:40323]
  1,2-didecanoyl-sn-glycerol + ATP = 1,2-didecanoyl-sn-glycero-3-phosphate + ADP + H(+) [RHEA:43428]
  1-O-hexadecyl-sn-glycerol + ATP = 1-O-hexadecyl-sn-glycero-3-phosphate + ADP + H(+) [RHEA:41672]
  1-O-hexadecyl-2-acetyl-sn-glycerol + ATP = 1-O-hexadecyl-2-acetyl-sn-glycero-3-phosphate + ADP + H(+) [RHEA:41676]
  1-O-alkyl-2-acyl-sn-glycerol + ATP = 1-O-alkyl-2-acyl-sn-glycero-3-phosphate + ADP + H(+) [RHEA:44072]
  a 1-O-alkyl-sn-glycerol + ATP = a 1-O-alkyl-sn-glycero-3-phosphate + ADP + H(+) [RHEA:16937]
  1-O-hexadecyl-2-(9Z-octadecenoyl)-sn-glycerol + ATP = 1-O-hexadecyl-2-(9Z-octadecenoyl)-sn-glycero-3-phosphate + ADP + H(+) [RHEA:40407]
  1-O-hexadecyl-2-(5Z,8Z,11Z,14Z-eicosatetraenoyl)-sn-glycerol + ATP = 1-O-hexadecyl-2-(5Z,8Z,11Z,14Z-eicosatetraenoyl)-sn-glycero-3-phosphate + ADP + H(+) [RHEA:40403]
  1-hexadecanoyl-2-(9Z-octadecenoyl)-sn-glycerol + ATP = 1-hexadecanoyl-2-(9Z-octadecenoyl)-sn-glycero-3-phosphate + ADP + H(+) [RHEA:43416]
  1-eicosanoyl-2-(5Z,8Z,11Z,14Z)-eicosatetraenoyl-sn-glycerol + ATP = 1-eicosanoyl-2-(5Z,8Z,11Z,14Z)-eicosatetraenoyl-sn-glycero-3-phosphate + ADP + H(+) [RHEA:40331]
  1,2-di-(5Z,8Z,11Z,14Z)-eicosatetraenoyl-sn-glycerol + ATP = 1,2-di-(5Z,8Z,11Z,14Z)-eicosatetraenoyl-sn-glycero-3-phosphate + ADP + H(+) [RHEA:40351]
  1-hexadecanoyl-2-(5Z,8Z,11Z,14Z-eicosatetraenoyl)-sn-glycerol + ATP = 1-hexadecanoyl-2-(5Z,8Z,11Z,14Z-eicosatetraenoyl)-sn-glycero-3-phosphate + ADP + H(+) [RHEA:40335]
  1-(9Z-octadecenoyl)-2-hexadecanoyl-sn-glycerol + ATP = 1-(9Z)-octadecenoyl-2-hexadecanoyl-sn-glycero-3-phosphate + ADP + H(+) [RHEA:43420]
  1,2-ditetradecanoyl-sn-glycerol + ATP = 1,2-ditetradecanoyl-sn-glycero-3-phosphate + ADP + H(+) [RHEA:43444]
  1-octadecanoyl-2-(4Z,7Z,10Z,13Z,16Z,19Z-docosahexaenoyl)-sn-glycerol + ATP = 1-octadecanoyl-2-(4Z,7Z,10Z,13Z,16Z,19Z-docosahexaenoyl)-sn-glycero-3-phosphate + ADP + H(+) [RHEA:40359]
  1-octadecanoyl-2-(9Z-octadecenoyl)-sn-glycerol + ATP = 1-octadecanoyl-2-(9Z-octadecenoyl)-sn-glycero-3-phosphate + ADP + H(+) [RHEA:43424]
Member: diacylglycerol kinase (ATP) (EC 2.7.1.107); alkylglycerol kinase (EC 2.7.1.93). Genes: DGKA (A0A6J3IYP0)
  1,2-di-(9Z-octadecenoyl)-sn-glycerol + ATP = 1,2-di-(9Z-octadecenoyl)-sn-glycero-3-phosphate + ADP + H(+) [RHEA:40327]
  a 1,2-diacyl-sn-glycerol + ATP = a 1,2-diacyl-sn-glycero-3-phosphate + ADP + H(+) [RHEA:10272]
  1-octadecanoyl-2-(5Z,8Z,11Z,14Z-eicosatetraenoyl)-sn-glycerol + ATP = 1-octadecanoyl-2-(5Z,8Z,11Z,14Z-eicosatetraenoyl)-sn-glycero-3-phosphate + ADP + H(+) [RHEA:40323]
  1,2-didecanoyl-sn-glycerol + ATP = 1,2-didecanoyl-sn-glycero-3-phosphate + ADP + H(+) [RHEA:43428]
  1-O-hexadecyl-sn-glycerol + ATP = 1-O-hexadecyl-sn-glycero-3-phosphate + ADP + H(+) [RHEA:41672]
  1-O-hexadecyl-2-acetyl-sn-glycerol + ATP = 1-O-hexadecyl-2-acetyl-sn-glycero-3-phosphate + ADP + H(+) [RHEA:41676]
  1-O-alkyl-2-acyl-sn-glycerol + ATP = 1-O-alkyl-2-acyl-sn-glycero-3-phosphate + ADP + H(+) [RHEA:44072]
  a 1-O-alkyl-sn-glycerol + ATP = a 1-O-alkyl-sn-glycero-3-phosphate + ADP + H(+) [RHEA:16937]
  1-O-hexadecyl-2-(9Z-octadecenoyl)-sn-glycerol + ATP = 1-O-hexadecyl-2-(9Z-octadecenoyl)-sn-glycero-3-phosphate + ADP + H(+) [RHEA:40407]
  1-O-hexadecyl-2-(5Z,8Z,11Z,14Z-eicosatetraenoyl)-sn-glycerol + ATP = 1-O-hexadecyl-2-(5Z,8Z,11Z,14Z-eicosatetraenoyl)-sn-glycero-3-phosphate + ADP + H(+) [RHEA:40403]
  1-hexadecanoyl-2-(9Z-octadecenoyl)-sn-glycerol + ATP = 1-hexadecanoyl-2-(9Z-octadecenoyl)-sn-glycero-3-phosphate + ADP + H(+) [RHEA:43416]
  1,2-dihexadecanoyl-sn-glycerol + ATP = 1,2-dihexadecanoyl-sn-glycero-3-phosphate + ADP + H(+) [RHEA:63324]
  2-(9Z-octadecenoyl)-glycerol + ATP = 2-(9Z-octadecenoyl)-sn-glycero-3-phosphate + ADP + H(+) [RHEA:63328]
Member: diacylglycerol kinase (ATP) (EC 2.7.1.107); alkylglycerol kinase (EC 2.7.1.93). Genes: DGKZ (A0A6J3IA08)
  1,2-di-(9Z-octadecenoyl)-sn-glycerol + ATP = 1,2-di-(9Z-octadecenoyl)-sn-glycero-3-phosphate + ADP + H(+) [RHEA:40327]
  a 1,2-diacyl-sn-glycerol + ATP = a 1,2-diacyl-sn-glycero-3-phosphate + ADP + H(+) [RHEA:10272]
  1-octadecanoyl-2-(5Z,8Z,11Z,14Z-eicosatetraenoyl)-sn-glycerol + ATP = 1-octadecanoyl-2-(5Z,8Z,11Z,14Z-eicosatetraenoyl)-sn-glycero-3-phosphate + ADP + H(+) [RHEA:40323]
  1,2-didecanoyl-sn-glycerol + ATP = 1,2-didecanoyl-sn-glycero-3-phosphate + ADP + H(+) [RHEA:43428]
  1-O-hexadecyl-2-acetyl-sn-glycerol + ATP = 1-O-hexadecyl-2-acetyl-sn-glycero-3-phosphate + ADP + H(+) [RHEA:41676]
  a 1-O-alkyl-sn-glycerol + ATP = a 1-O-alkyl-sn-glycero-3-phosphate + ADP + H(+) [RHEA:16937]
  1-O-hexadecyl-sn-glycerol + ATP = 1-O-hexadecyl-sn-glycero-3-phosphate + ADP + H(+) [RHEA:41672]
  1-O-alkyl-2-acyl-sn-glycerol + ATP = 1-O-alkyl-2-acyl-sn-glycero-3-phosphate + ADP + H(+) [RHEA:44072]
  1-O-hexadecyl-2-(9Z-octadecenoyl)-sn-glycerol + ATP = 1-O-hexadecyl-2-(9Z-octadecenoyl)-sn-glycero-3-phosphate + ADP + H(+) [RHEA:40407]
  1-O-hexadecyl-2-(5Z,8Z,11Z,14Z-eicosatetraenoyl)-sn-glycerol + ATP = 1-O-hexadecyl-2-(5Z,8Z,11Z,14Z-eicosatetraenoyl)-sn-glycero-3-phosphate + ADP + H(+) [RHEA:40403]
  1-hexadecanoyl-2-(9Z-octadecenoyl)-sn-glycerol + ATP = 1-hexadecanoyl-2-(9Z-octadecenoyl)-sn-glycero-3-phosphate + ADP + H(+) [RHEA:43416]
  1-eicosanoyl-2-(5Z,8Z,11Z,14Z)-eicosatetraenoyl-sn-glycerol + ATP = 1-eicosanoyl-2-(5Z,8Z,11Z,14Z)-eicosatetraenoyl-sn-glycero-3-phosphate + ADP + H(+) [RHEA:40331]
  1-hexadecanoyl-2-(5Z,8Z,11Z,14Z-eicosatetraenoyl)-sn-glycerol + ATP = 1-hexadecanoyl-2-(5Z,8Z,11Z,14Z-eicosatetraenoyl)-sn-glycero-3-phosphate + ADP + H(+) [RHEA:40335]
  1,2-di-(5Z,8Z,11Z,14Z)-eicosatetraenoyl-sn-glycerol + ATP = 1,2-di-(5Z,8Z,11Z,14Z)-eicosatetraenoyl-sn-glycero-3-phosphate + ADP + H(+) [RHEA:40351]
  1,2-ditetradecanoyl-sn-glycerol + ATP = 1,2-ditetradecanoyl-sn-glycero-3-phosphate + ADP + H(+) [RHEA:43444]
  1-octadecanoyl-2-(4Z,7Z,10Z,13Z,16Z,19Z-docosahexaenoyl)-sn-glycerol + ATP = 1-octadecanoyl-2-(4Z,7Z,10Z,13Z,16Z,19Z-docosahexaenoyl)-sn-glycero-3-phosphate + ADP + H(+) [RHEA:40359]
  1-(9Z-octadecenoyl)-2-hexadecanoyl-sn-glycerol + ATP = 1-(9Z)-octadecenoyl-2-hexadecanoyl-sn-glycero-3-phosphate + ADP + H(+) [RHEA:43420]
  1-octadecanoyl-2-(9Z-octadecenoyl)-sn-glycerol + ATP = 1-octadecanoyl-2-(9Z-octadecenoyl)-sn-glycero-3-phosphate + ADP + H(+) [RHEA:43424]
Member: diacylglycerol kinase (ATP) (EC 2.7.1.107); alkylglycerol kinase (EC 2.7.1.93). Genes: DGKZ (A0A6J3I9Y3)
  1,2-di-(9Z-octadecenoyl)-sn-glycerol + ATP = 1,2-di-(9Z-octadecenoyl)-sn-glycero-3-phosphate + ADP + H(+) [RHEA:40327]
  a 1,2-diacyl-sn-glycerol + ATP = a 1,2-diacyl-sn-glycero-3-phosphate + ADP + H(+) [RHEA:10272]
  1-octadecanoyl-2-(5Z,8Z,11Z,14Z-eicosatetraenoyl)-sn-glycerol + ATP = 1-octadecanoyl-2-(5Z,8Z,11Z,14Z-eicosatetraenoyl)-sn-glycero-3-phosphate + ADP + H(+) [RHEA:40323]
  1,2-didecanoyl-sn-glycerol + ATP = 1,2-didecanoyl-sn-glycero-3-phosphate + ADP + H(+) [RHEA:43428]
  1-O-hexadecyl-2-acetyl-sn-glycerol + ATP = 1-O-hexadecyl-2-acetyl-sn-glycero-3-phosphate + ADP + H(+) [RHEA:41676]
  1-O-hexadecyl-sn-glycerol + ATP = 1-O-hexadecyl-sn-glycero-3-phosphate + ADP + H(+) [RHEA:41672]
  a 1-O-alkyl-sn-glycerol + ATP = a 1-O-alkyl-sn-glycero-3-phosphate + ADP + H(+) [RHEA:16937]
  1-O-alkyl-2-acyl-sn-glycerol + ATP = 1-O-alkyl-2-acyl-sn-glycero-3-phosphate + ADP + H(+) [RHEA:44072]
  1-O-hexadecyl-2-(9Z-octadecenoyl)-sn-glycerol + ATP = 1-O-hexadecyl-2-(9Z-octadecenoyl)-sn-glycero-3-phosphate + ADP + H(+) [RHEA:40407]
  1-O-hexadecyl-2-(5Z,8Z,11Z,14Z-eicosatetraenoyl)-sn-glycerol + ATP = 1-O-hexadecyl-2-(5Z,8Z,11Z,14Z-eicosatetraenoyl)-sn-glycero-3-phosphate + ADP + H(+) [RHEA:40403]
  1-hexadecanoyl-2-(9Z-octadecenoyl)-sn-glycerol + ATP = 1-hexadecanoyl-2-(9Z-octadecenoyl)-sn-glycero-3-phosphate + ADP + H(+) [RHEA:43416]
  1,2-di-(5Z,8Z,11Z,14Z)-eicosatetraenoyl-sn-glycerol + ATP = 1,2-di-(5Z,8Z,11Z,14Z)-eicosatetraenoyl-sn-glycero-3-phosphate + ADP + H(+) [RHEA:40351]
  1-eicosanoyl-2-(5Z,8Z,11Z,14Z)-eicosatetraenoyl-sn-glycerol + ATP = 1-eicosanoyl-2-(5Z,8Z,11Z,14Z)-eicosatetraenoyl-sn-glycero-3-phosphate + ADP + H(+) [RHEA:40331]
  1-hexadecanoyl-2-(5Z,8Z,11Z,14Z-eicosatetraenoyl)-sn-glycerol + ATP = 1-hexadecanoyl-2-(5Z,8Z,11Z,14Z-eicosatetraenoyl)-sn-glycero-3-phosphate + ADP + H(+) [RHEA:40335]
  1,2-ditetradecanoyl-sn-glycerol + ATP = 1,2-ditetradecanoyl-sn-glycero-3-phosphate + ADP + H(+) [RHEA:43444]
  1-octadecanoyl-2-(4Z,7Z,10Z,13Z,16Z,19Z-docosahexaenoyl)-sn-glycerol + ATP = 1-octadecanoyl-2-(4Z,7Z,10Z,13Z,16Z,19Z-docosahexaenoyl)-sn-glycero-3-phosphate + ADP + H(+) [RHEA:40359]
  1-(9Z-octadecenoyl)-2-hexadecanoyl-sn-glycerol + ATP = 1-(9Z)-octadecenoyl-2-hexadecanoyl-sn-glycero-3-phosphate + ADP + H(+) [RHEA:43420]
  1-octadecanoyl-2-(9Z-octadecenoyl)-sn-glycerol + ATP = 1-octadecanoyl-2-(9Z-octadecenoyl)-sn-glycero-3-phosphate + ADP + H(+) [RHEA:43424]
Member: diacylglycerol kinase (ATP) (EC 2.7.1.107); alkylglycerol kinase (EC 2.7.1.93). Genes: DGKZ (A0A6J3IBI0)
  1,2-di-(9Z-octadecenoyl)-sn-glycerol + ATP = 1,2-di-(9Z-octadecenoyl)-sn-glycero-3-phosphate + ADP + H(+) [RHEA:40327]
  a 1,2-diacyl-sn-glycerol + ATP = a 1,2-diacyl-sn-glycero-3-phosphate + ADP + H(+) [RHEA:10272]
  1-octadecanoyl-2-(5Z,8Z,11Z,14Z-eicosatetraenoyl)-sn-glycerol + ATP = 1-octadecanoyl-2-(5Z,8Z,11Z,14Z-eicosatetraenoyl)-sn-glycero-3-phosphate + ADP + H(+) [RHEA:40323]
  1,2-didecanoyl-sn-glycerol + ATP = 1,2-didecanoyl-sn-glycero-3-phosphate + ADP + H(+) [RHEA:43428]
  1-O-hexadecyl-2-acetyl-sn-glycerol + ATP = 1-O-hexadecyl-2-acetyl-sn-glycero-3-phosphate + ADP + H(+) [RHEA:41676]
  1-O-alkyl-2-acyl-sn-glycerol + ATP = 1-O-alkyl-2-acyl-sn-glycero-3-phosphate + ADP + H(+) [RHEA:44072]
  1-O-hexadecyl-sn-glycerol + ATP = 1-O-hexadecyl-sn-glycero-3-phosphate + ADP + H(+) [RHEA:41672]
  a 1-O-alkyl-sn-glycerol + ATP = a 1-O-alkyl-sn-glycero-3-phosphate + ADP + H(+) [RHEA:16937]
  1-O-hexadecyl-2-(9Z-octadecenoyl)-sn-glycerol + ATP = 1-O-hexadecyl-2-(9Z-octadecenoyl)-sn-glycero-3-phosphate + ADP + H(+) [RHEA:40407]
  1-O-hexadecyl-2-(5Z,8Z,11Z,14Z-eicosatetraenoyl)-sn-glycerol + ATP = 1-O-hexadecyl-2-(5Z,8Z,11Z,14Z-eicosatetraenoyl)-sn-glycero-3-phosphate + ADP + H(+) [RHEA:40403]
  1-hexadecanoyl-2-(9Z-octadecenoyl)-sn-glycerol + ATP = 1-hexadecanoyl-2-(9Z-octadecenoyl)-sn-glycero-3-phosphate + ADP + H(+) [RHEA:43416]
  1,2-di-(5Z,8Z,11Z,14Z)-eicosatetraenoyl-sn-glycerol + ATP = 1,2-di-(5Z,8Z,11Z,14Z)-eicosatetraenoyl-sn-glycero-3-phosphate + ADP + H(+) [RHEA:40351]
  1-eicosanoyl-2-(5Z,8Z,11Z,14Z)-eicosatetraenoyl-sn-glycerol + ATP = 1-eicosanoyl-2-(5Z,8Z,11Z,14Z)-eicosatetraenoyl-sn-glycero-3-phosphate + ADP + H(+) [RHEA:40331]
  1-hexadecanoyl-2-(5Z,8Z,11Z,14Z-eicosatetraenoyl)-sn-glycerol + ATP = 1-hexadecanoyl-2-(5Z,8Z,11Z,14Z-eicosatetraenoyl)-sn-glycero-3-phosphate + ADP + H(+) [RHEA:40335]
  1-(9Z-octadecenoyl)-2-hexadecanoyl-sn-glycerol + ATP = 1-(9Z)-octadecenoyl-2-hexadecanoyl-sn-glycero-3-phosphate + ADP + H(+) [RHEA:43420]
  1-octadecanoyl-2-(4Z,7Z,10Z,13Z,16Z,19Z-docosahexaenoyl)-sn-glycerol + ATP = 1-octadecanoyl-2-(4Z,7Z,10Z,13Z,16Z,19Z-docosahexaenoyl)-sn-glycero-3-phosphate + ADP + H(+) [RHEA:40359]
  1-octadecanoyl-2-(9Z-octadecenoyl)-sn-glycerol + ATP = 1-octadecanoyl-2-(9Z-octadecenoyl)-sn-glycero-3-phosphate + ADP + H(+) [RHEA:43424]
  1,2-ditetradecanoyl-sn-glycerol + ATP = 1,2-ditetradecanoyl-sn-glycero-3-phosphate + ADP + H(+) [RHEA:43444]
Member: diacylglycerol kinase (ATP) (EC 2.7.1.107); alkylglycerol kinase (EC 2.7.1.93). Genes: DGKZ (A0A6J3I9Y8)
  1,2-di-(9Z-octadecenoyl)-sn-glycerol + ATP = 1,2-di-(9Z-octadecenoyl)-sn-glycero-3-phosphate + ADP + H(+) [RHEA:40327]
  a 1,2-diacyl-sn-glycerol + ATP = a 1,2-diacyl-sn-glycero-3-phosphate + ADP + H(+) [RHEA:10272]
  1-octadecanoyl-2-(5Z,8Z,11Z,14Z-eicosatetraenoyl)-sn-glycerol + ATP = 1-octadecanoyl-2-(5Z,8Z,11Z,14Z-eicosatetraenoyl)-sn-glycero-3-phosphate + ADP + H(+) [RHEA:40323]
  1,2-didecanoyl-sn-glycerol + ATP = 1,2-didecanoyl-sn-glycero-3-phosphate + ADP + H(+) [RHEA:43428]
  1-O-alkyl-2-acyl-sn-glycerol + ATP = 1-O-alkyl-2-acyl-sn-glycero-3-phosphate + ADP + H(+) [RHEA:44072]
  a 1-O-alkyl-sn-glycerol + ATP = a 1-O-alkyl-sn-glycero-3-phosphate + ADP + H(+) [RHEA:16937]
  1-O-hexadecyl-sn-glycerol + ATP = 1-O-hexadecyl-sn-glycero-3-phosphate + ADP + H(+) [RHEA:41672]
  1-O-hexadecyl-2-acetyl-sn-glycerol + ATP = 1-O-hexadecyl-2-acetyl-sn-glycero-3-phosphate + ADP + H(+) [RHEA:41676]
  1-O-hexadecyl-2-(5Z,8Z,11Z,14Z-eicosatetraenoyl)-sn-glycerol + ATP = 1-O-hexadecyl-2-(5Z,8Z,11Z,14Z-eicosatetraenoyl)-sn-glycero-3-phosphate + ADP + H(+) [RHEA:40403]
  1-hexadecanoyl-2-(9Z-octadecenoyl)-sn-glycerol + ATP = 1-hexadecanoyl-2-(9Z-octadecenoyl)-sn-glycero-3-phosphate + ADP + H(+) [RHEA:43416]
  1-O-hexadecyl-2-(9Z-octadecenoyl)-sn-glycerol + ATP = 1-O-hexadecyl-2-(9Z-octadecenoyl)-sn-glycero-3-phosphate + ADP + H(+) [RHEA:40407]
  1-hexadecanoyl-2-(5Z,8Z,11Z,14Z-eicosatetraenoyl)-sn-glycerol + ATP = 1-hexadecanoyl-2-(5Z,8Z,11Z,14Z-eicosatetraenoyl)-sn-glycero-3-phosphate + ADP + H(+) [RHEA:40335]
  1-eicosanoyl-2-(5Z,8Z,11Z,14Z)-eicosatetraenoyl-sn-glycerol + ATP = 1-eicosanoyl-2-(5Z,8Z,11Z,14Z)-eicosatetraenoyl-sn-glycero-3-phosphate + ADP + H(+) [RHEA:40331]
  1,2-di-(5Z,8Z,11Z,14Z)-eicosatetraenoyl-sn-glycerol + ATP = 1,2-di-(5Z,8Z,11Z,14Z)-eicosatetraenoyl-sn-glycero-3-phosphate + ADP + H(+) [RHEA:40351]
  1,2-ditetradecanoyl-sn-glycerol + ATP = 1,2-ditetradecanoyl-sn-glycero-3-phosphate + ADP + H(+) [RHEA:43444]
  1-octadecanoyl-2-(4Z,7Z,10Z,13Z,16Z,19Z-docosahexaenoyl)-sn-glycerol + ATP = 1-octadecanoyl-2-(4Z,7Z,10Z,13Z,16Z,19Z-docosahexaenoyl)-sn-glycero-3-phosphate + ADP + H(+) [RHEA:40359]
  1-(9Z-octadecenoyl)-2-hexadecanoyl-sn-glycerol + ATP = 1-(9Z)-octadecenoyl-2-hexadecanoyl-sn-glycero-3-phosphate + ADP + H(+) [RHEA:43420]
  1-octadecanoyl-2-(9Z-octadecenoyl)-sn-glycerol + ATP = 1-octadecanoyl-2-(9Z-octadecenoyl)-sn-glycero-3-phosphate + ADP + H(+) [RHEA:43424]
Member: diacylglycerol kinase (ATP) (EC 2.7.1.107); alkylglycerol kinase (EC 2.7.1.93). Genes: DGKA (A0A6J3IYQ6)
  1,2-di-(9Z-octadecenoyl)-sn-glycerol + ATP = 1,2-di-(9Z-octadecenoyl)-sn-glycero-3-phosphate + ADP + H(+) [RHEA:40327]
  a 1,2-diacyl-sn-glycerol + ATP = a 1,2-diacyl-sn-glycero-3-phosphate + ADP + H(+) [RHEA:10272]
  1-octadecanoyl-2-(5Z,8Z,11Z,14Z-eicosatetraenoyl)-sn-glycerol + ATP = 1-octadecanoyl-2-(5Z,8Z,11Z,14Z-eicosatetraenoyl)-sn-glycero-3-phosphate + ADP + H(+) [RHEA:40323]
  1,2-didecanoyl-sn-glycerol + ATP = 1,2-didecanoyl-sn-glycero-3-phosphate + ADP + H(+) [RHEA:43428]
  1-O-alkyl-2-acyl-sn-glycerol + ATP = 1-O-alkyl-2-acyl-sn-glycero-3-phosphate + ADP + H(+) [RHEA:44072]
  a 1-O-alkyl-sn-glycerol + ATP = a 1-O-alkyl-sn-glycero-3-phosphate + ADP + H(+) [RHEA:16937]
  1-O-hexadecyl-sn-glycerol + ATP = 1-O-hexadecyl-sn-glycero-3-phosphate + ADP + H(+) [RHEA:41672]
  1-O-hexadecyl-2-acetyl-sn-glycerol + ATP = 1-O-hexadecyl-2-acetyl-sn-glycero-3-phosphate + ADP + H(+) [RHEA:41676]
  1-O-hexadecyl-2-(9Z-octadecenoyl)-sn-glycerol + ATP = 1-O-hexadecyl-2-(9Z-octadecenoyl)-sn-glycero-3-phosphate + ADP + H(+) [RHEA:40407]
  1-O-hexadecyl-2-(5Z,8Z,11Z,14Z-eicosatetraenoyl)-sn-glycerol + ATP = 1-O-hexadecyl-2-(5Z,8Z,11Z,14Z-eicosatetraenoyl)-sn-glycero-3-phosphate + ADP + H(+) [RHEA:40403]
  1-hexadecanoyl-2-(9Z-octadecenoyl)-sn-glycerol + ATP = 1-hexadecanoyl-2-(9Z-octadecenoyl)-sn-glycero-3-phosphate + ADP + H(+) [RHEA:43416]
  2-(9Z-octadecenoyl)-glycerol + ATP = 2-(9Z-octadecenoyl)-sn-glycero-3-phosphate + ADP + H(+) [RHEA:63328]
  1,2-dihexadecanoyl-sn-glycerol + ATP = 1,2-dihexadecanoyl-sn-glycero-3-phosphate + ADP + H(+) [RHEA:63324]

Pathway: glycerolipid metabolism (lipid metabolism) in Sapajus apella. (part 2 of 2)
